Pyrimidine metabolism in unclassified Oscillibacter (metagenomic species pangenome msp_1469)
Subsystem of Gut microbiome atlas model msp_1469, a genome-scale metabolic model of unclassified Oscillibacter (metagenomic species pangenome msp_1469). It holds 29 reactions.
The model file names no subsystems; reactions are grouped by the subsystem or pathway that their identifiers have in BiGG, VMH, KEGG or MetaCyc, so a group may be only a fragment of its pathway.

1. UDPglucose pyrophosphohydrolase, EC 3.6.1.8, 3.6.1.9, 3.6.1.45
   H2O + UDP-glucose → Glucose-1-phosphate + UMP  (cytosol)

2. ATP:nucleoside-phosphate phosphotransferase, EC 2.7.4.4, 2.7.4.14, 2.7.4.22, 2.7.4.-
   ATP + UMP ⇌ ADP + UDP  (cytosol)

3. Uridine 5'-monophosphate phosphohydrolase, EC 3.1.3.5, 3.1.3.5
   H2O + UMP → Phosphate + H+ + Uridine  (cytosol)

4. ATP:uridine 5'-phosphotransferase, EC 2.7.1.48
   ATP + Uridine → ADP + UMP  (cytosol)

5. Uridine:orthophosphate ribosyltransferase, EC 2.4.2.2, 2.4.2.3
   Phosphate + H+ + Uridine ⇌ Uracil + Ribose 1-phosphate  (cytosol)

6. deoxyuridine:orthophosphate 2-deoxy-D-ribosyltransferase, EC 2.4.2.1, 2.4.2.4, 2.4.2.23, 2.4.2.2
   Phosphate + H+ + Deoxyuridine ⇌ Uracil + deoxyribose-1-phosphate  (cytosol)

7. Cytidine-5'-monophosphate phosphohydrolase, EC 3.1.3.5, 3.1.3.5
   H2O + CMP → Phosphate + H+ + Cytidine  (cytosol)

8. Cytidine aminohydrolase, EC 3.5.4.5
   H2O + H+ + Cytidine → NH3 + Uridine  (cytosol)

9. ATP:CMP phosphotransferase, EC 2.7.4.14
   ATP + CMP ⇌ ADP + CDP  (cytosol)

10. UTP:ammonia ligase(ADP-forming), EC 6.3.4.2
   H2O + ATP + L-Glutamine + UTP → ADP + Phosphate + L-Glutamate + CTP + 2 H+  (cytosol)

11. CTP pyrophosphohydrolase, EC 3.6.1.8
   H2O + CTP → PPi + CMP  (cytosol)

12. Uridine triphosphate pyrophosphohydrolase, EC 3.6.1.8, 3.6.1.19
   H2O + UTP → PPi + UMP  (cytosol)

13. N-Carbamoyl-beta-alanine amidohydrolase, EC 3.5.1.6
   H2O + 2 H+ + 3-Ureidopropanoate → CO2 + NH3 + beta-Alanine  (cytosol)

14. Carbamoyl-phosphate:L-aspartate carbamoyltransferase, EC 2.1.3.2
   L-Aspartate + Carbamoylphosphate → Phosphate + 2 H+ + N-Carbamoyl-L-aspartate  (cytosol)

15. (S)-Dihydroorotate amidohydrolase, EC 3.5.2.3
   H2O + S-Dihydroorotate ⇌ H+ + N-Carbamoyl-L-aspartate  (cytosol)

16. (S)-Dihydroorotate:(acceptor) oxidoreductase, EC 1.3.1.14, 1.3.99.11, 1.3.3.2
   NADH + H+ + Orotate → NAD + S-Dihydroorotate  (cytosol)

17. ATP:dTMP phosphotransferase, EC 2.7.4.12, 2.7.4.9
   ATP + dTMP ⇌ ADP + dTDP  (cytosol)

18. Deoxycytidine aminohydrolase, EC 3.5.4.14, 3.5.4.5
   H2O + H+ + Deoxycytidine → NH3 + Deoxyuridine  (cytosol)

19. ATP:deoxyuridine 5'-phosphotransferase, EC 2.7.1.21
   ATP + Deoxyuridine → ADP + dUMP  (cytosol)

20. ATP:dTMP phosphotransferase, EC 2.7.4.4, 2.7.4.9
   ATP + dUMP ⇌ ADP + dUDP  (cytosol)

21. 5'-nucleotidase (dUMP), EC 3.1.3.5, 3.1.3.5
   H2O + dUMP → Phosphate + H+ + Deoxyuridine  (cytosol)

22. ATP:pseudouridine 5'-phosphotransferase, EC 2.7.1.83
   ATP + Pseudouridine → ADP + Pseudouridine 5'-phosphate  (cytosol)

23. 2',3'-Cyclic UMP 3'-nucleotidohydrolase, EC 3.1.4.16
   H2O + 2',3'-Cyclic UMP → 3'-UMP  (cytosol)

24. Uridine 3'-monophosphate phosphohydrolase, EC 3.1.3.6
   H2O + 3'-UMP → Phosphate + H+ + Uridine  (cytosol)

25. 2',3'-Cyclic CMP 3'-nucleotidohydrolase, EC 3.1.4.16
   H2O + 2',3'-Cyclic CMP → 3'-CMP  (cytosol)

26. Cytidine 3'-phosphate phosphohydrolase, EC 3.1.3.6
   H2O + 3'-CMP → Phosphate + H+ + Cytidine  (cytosol)

27. 3-Ureidoisobutyrate amidohydrolase, EC 3.5.1.6
   H2O + 2 H+ + 3-Ureidoisobutyrate → CO2 + NH3 + 3-Aminoisobutanoate  (cytosol)

28. Ribonucleotide reductase: UTP, EC 1.17.4.2
   UTP + trdrd → H2O + dUTP + trdox  (cytosol)

29. TRDR, EC 1.6.4.5, 1.8.1.9
   NADP + trdrd → NADPH + H+ + trdox  (cytosol)